# O-Antigen nucleotide sugar biosynthesis - Halomonas campaniensis
KEGG pathway hcs00541
Organism: Halomonas campaniensis (Prokaryotes > Bacteria > other Gammaproteobacteria > Halomonas)
Derived from the reference map by orthology, which does not show that the pathway is active here.
Class: Metabolism > Glycan biosynthesis and metabolism

The O-antigen is a repetitive glycan polymer with a repeat unit of two to six sugar residues, and comprises the outermost and immunogenic domain of the lipopolysaccharide (map00540). Most of the sugar residues are derived from nucleotide sugars and the genes for their biosynthesis seem to be well conserved among Gram-negative bacterial species. They include UDP-sugars synthesized from Glc-1P via UDP-Glc or from GlcNAc-1P via UDP-GlcNAc, GDP-sugars synthesized from Fru-6P via GDP-Man, and dTDP-sugars and CDP-sugars synthesized from Glc-1P via dTDP-Glc and CDP-Glc, respectively. CMP-sugars are also synthesized from UDP-GlcNAc. The O-antigen nucleotide sugar biosynthesis genes often form gene clusters with glycosyltransferase genes and other processing genes such as for translocation and polymerization.

[ADP-LDmanHep biosynthesis, sedoheptulose-7P => ADP-LDmanHep (module M00064, complete in this genome)]
(1) Sedoheptulose 7-phosphate <=> D-glycero-beta-D-manno-Heptose 7-phosphate (R05645, EC 5.3.1.28). Catalysed by D-sedoheptulose 7-phosphate isomerase: FF32_17490.
(2) D-glycero-beta-D-manno-Heptose 7-phosphate => D-glycero-beta-D-manno-Heptose 1,7-bisphosphate. ATP + D-glycero-beta-D-manno-Heptose 7-phosphate <=> ADP + D-glycero-beta-D-manno-Heptose 1,7-bisphosphate (R05646, EC 2.7.1.167). Catalysed by D-beta-D-heptose 7-phosphate kinase / D-beta-D-heptose 1-phosphate adenosyltransferase: FF32_06345.
(3) D-glycero-beta-D-manno-Heptose 1,7-bisphosphate => D-glycero-beta-D-manno-Heptose 1-phosphate. D-glycero-beta-D-manno-Heptose 1,7-bisphosphate + H2O <=> D-glycero-beta-D-manno-Heptose 1-phosphate + Orthophosphate (R05647, EC 3.1.3.82). Catalysed by D-glycero-D-manno-heptose 1,7-bisphosphate phosphatase: FF32_06285.
(4) D-glycero-beta-D-manno-Heptose 1-phosphate => ADP-D-glycero-beta-D-manno-heptose. ATP + D-glycero-beta-D-manno-Heptose 1-phosphate <=> Diphosphate + ADP-D-glycero-beta-D-manno-heptose (R05644, EC 2.7.7.70). Catalysed by D-beta-D-heptose 7-phosphate kinase / D-beta-D-heptose 1-phosphate adenosyltransferase: FF32_06345.
(5) ADP-D-glycero-beta-D-manno-heptose <=> ADP-L-glycero-beta-D-manno-heptose (R05176, EC 5.1.3.20). Catalysed by ADP-L-glycero-D-manno-heptose 6-epimerase: FF32_06305.

[CMP-KDO biosynthesis, ribulose-5P => CMP-KDO (module M00063, complete in this genome)]
(1) D-Ribulose 5-phosphate <=> D-Arabinose 5-phosphate. D-Arabinose 5-phosphate <=> D-Ribulose 5-phosphate (R01530, EC 5.3.1.13). Catalysed by arabinose-5-phosphate isomerase: FF32_17600.
(2) D-Arabinose 5-phosphate => 3-Deoxy-D-manno-octulosonate 8-phosphate. 3-Deoxy-D-manno-octulosonate 8-phosphate + Orthophosphate <=> Phosphoenolpyruvate + D-Arabinose 5-phosphate + H2O (R03254, EC 2.5.1.55). Catalysed by 2-dehydro-3-deoxyphosphooctonate aldolase (KDO 8-P synthase): FF32_09675.
(3) 3-Deoxy-D-manno-octulosonate 8-phosphate => 3-Deoxy-D-manno-octulosonate. 3-Deoxy-D-manno-octulosonate 8-phosphate + H2O <=> 3-Deoxy-D-manno-octulosonate + Orthophosphate (R03350, EC 3.1.3.45). Catalysed by 3-deoxy-D-manno-octulosonate 8-phosphate phosphatase (KDO 8-P phosphatase): FF32_17605.
(4) 3-Deoxy-D-manno-octulosonate => CMP-3-deoxy-D-manno-octulosonate. CTP + 3-Deoxy-D-manno-octulosonate <=> Diphosphate + CMP-3-deoxy-D-manno-octulosonate (R03351, EC 2.7.7.38). Catalysed by 3-deoxy-manno-octulosonate cytidylyltransferase (CMP-KDO synthetase): FF32_17320.

[dTDP-L-Rha biosynthesis, Glc-1P => dTDP-L-Rha (module M00793, complete in this genome)]
(1) D-Glucose 1-phosphate => dTDP-glucose. dTTP + D-Glucose 1-phosphate <=> Diphosphate + dTDP-glucose (R02328, EC 2.7.7.24). Catalysed by glucose-1-phosphate thymidylyltransferase: FF32_03205, FF32_18480.
(2) dTDP-glucose => dTDP-4-oxo-6-deoxy-D-glucose. dTDP-glucose <=> dTDP-4-oxo-6-deoxy-D-glucose + H2O (R06513, EC 4.2.1.46). Catalysed by dTDP-glucose 4,6-dehydratase: FF32_18495.
(3) dTDP-4-oxo-6-deoxy-D-glucose <=> dTDP-4-dehydro-beta-L-rhamnose (R06514, EC 5.1.3.13). Catalysed by dTDP-4-dehydrorhamnose 3,5-epimerase: FF32_09725, FF32_18475.
(4) dTDP-4-dehydro-beta-L-rhamnose => dTDP-L-rhamnose. dTDP-L-rhamnose + NADP+ <=> dTDP-4-dehydro-beta-L-rhamnose + NADPH + H+ (R02777, EC 1.1.1.133). Catalysed by dTDP-4-dehydrorhamnose reductase: FF32_06960, FF32_18485.

[UDP-ManNAcA biosynthesis, UDP-GlcNAc => UDP-ManNAcA (module M01014, complete in this genome)]
(1) UDP-N-acetyl-alpha-D-glucosamine <=> UDP-N-acetyl-D-mannosamine (R00420, EC 5.1.3.14). Catalysed by UDP-N-acetylglucosamine 2-epimerase (non-hydrolysing): FF32_18455.
(2) UDP-N-acetyl-D-mannosamine => UDP-N-acetyl-D-mannosaminouronate. UDP-N-acetyl-D-mannosamine + 2 NAD+ + H2O <=> UDP-N-acetyl-D-mannosaminouronate + 2 NADH + 2 H+ (R03317, EC 1.1.1.336). Catalysed by UDP-N-acetyl-D-mannosaminuronic acid dehydrogenase: FF32_18450.

[GDP-DDmanHep biosynthesis, sedoheptulose-7P => GDP-DDmanHep (module M01028, partly present)]
(1) Sedoheptulose 7-phosphate <=> D-glycero-alpha-D-manno-Heptose 7-phosphate (R09769, EC 5.3.1.28). Catalysed by D-sedoheptulose 7-phosphate isomerase: FF32_17490.
(2) D-glycero-alpha-D-manno-Heptose 7-phosphate => D-glycero-alpha-D-manno-Heptose 1,7-bisphosphate. Reaction R09770. No gene is listed for this step.
(3) D-glycero-alpha-D-manno-Heptose 1,7-bisphosphate => D-glycero-alpha-D-manno-Heptose 1-phosphate. D-glycero-alpha-D-manno-Heptose 1,7-bisphosphate + H2O <=> D-glycero-alpha-D-manno-Heptose 1-phosphate + Orthophosphate (R09771, EC 3.1.3.83). Catalysed by D-glycero-D-manno-heptose 1,7-bisphosphate phosphatase: FF32_06285.
(4) D-glycero-alpha-D-manno-Heptose 1-phosphate => GDP-D-glycero-alpha-D-manno-heptose. Reaction R09772. No gene is listed for this step.

[Further reactions]
UDP-N-acetyl-alpha-D-glucosamine => UDP-2-acetamido-4-dehydro-2,6-dideoxyglucose. UDP-N-acetyl-alpha-D-glucosamine <=> UDP-2-acetamido-4-dehydro-2,6-dideoxyglucose + H2O (R10266, EC 4.2.1.135). Catalysed by UDP-N-acetylglucosamine 4,6-dehydratase: FF32_16370.
UDP-glucose => UDP-glucuronate. UDP-glucose + H2O + 2 NAD+ <=> UDP-glucuronate + 2 NADH + 2 H+ (R00286, EC 1.1.1.22). Catalysed by UDPglucose 6-dehydrogenase: FF32_15260, FF32_16350, FF32_18345.
D-Glucose 1-phosphate <=> CDP-glucose. CTP + D-Glucose 1-phosphate <=> Diphosphate + CDP-glucose (R00956, EC 2.7.7.33). Catalysed by glucose-1-phosphate cytidylyltransferase: FF32_09715.
CDP-4-dehydro-6-deoxy-D-glucose => CDP-4-dehydro-3,6-dideoxy-D-glucose. CDP-4-dehydro-3,6-dideoxy-D-glucose + NAD+ + H2O <=> CDP-4-dehydro-6-deoxy-D-glucose + NADH + H+ (R03391, EC 1.17.1.1). Catalysed by CDP-4-dehydro-6-deoxyglucose reductase, E3: FF32_08915.
CDP-4-dehydro-6-deoxy-D-glucose => CDP-4-dehydro-3,6-dideoxy-D-glucose. CDP-4-dehydro-3,6-dideoxy-D-glucose + NADP+ + H2O <=> CDP-4-dehydro-6-deoxy-D-glucose + NADPH + H+ (R03392, EC 1.17.1.1). Catalysed by CDP-4-dehydro-6-deoxyglucose reductase, E3: FF32_08915.
D-Mannose 1-phosphate <=> GDP-mannose. GTP + D-Mannose 1-phosphate <=> Diphosphate + GDP-mannose (R00885, EC 2.7.7.13). Catalysed by mannose-1-phosphate guanylyltransferase: cpsB (FF32_10820).
D-Glucose 1-phosphate <=> UDP-glucose. UTP + D-Glucose 1-phosphate <=> Diphosphate + UDP-glucose (R00289, EC 2.7.7.9). Catalysed by UTP--glucose-1-phosphate uridylyltransferase: FF32_18315.
N-Acetyl-alpha-D-glucosamine 1-phosphate => UDP-N-acetyl-alpha-D-glucosamine. UTP + N-Acetyl-alpha-D-glucosamine 1-phosphate <=> Diphosphate + UDP-N-acetyl-alpha-D-glucosamine (R00416, EC 2.7.7.23). Catalysed by bifunctional UDP-N-acetylglucosamine pyrophosphorylase / glucosamine-1-phosphate N-acetyltransferase: glmU (FF32_06055).

[Compounds on the reference map, across all species]
UDP-glucose; UDP-N-acetyl-alpha-D-glucosamine; UDP-alpha-D-galactose; D-Fructose 6-phosphate; GDP-mannose; D-Glucose 1-phosphate; CMP-N-acetylneuraminate; UDP-glucuronate; UDP-N-acetyl-D-galactosamine; N-Acetylneuraminate; D-Mannose 6-phosphate; GDP-L-fucose; CDP-glucose; UDP-D-galacturonate; D-Mannose 1-phosphate; N-Acetyl-D-mannosamine; dTDP-4-dehydro-beta-L-rhamnose; dTDP-glucose; UDP-N-acetyl-D-mannosamine; CDP-4-dehydro-6-deoxy-D-glucose; GDP-4-dehydro-6-deoxy-D-mannose; CDP-abequose; UDP-L-iduronate; GDP-6-deoxy-D-talose; GDP-6-deoxy-D-mannose; dTDP-6-deoxy-beta-L-talose; dTDP-L-rhamnose; CDP-3,6-dideoxy-D-glucose; CDP-3,6-dideoxy-D-mannose; UDP-alpha-D-galactofuranose; dTDP-4-amino-4,6-dideoxy-D-glucose; CDP-4-dehydro-3,6-dideoxy-D-glucose; dTDP-4-amino-4,6-dideoxy-D-galactose; N-Acetyl-alpha-D-glucosamine 1-phosphate; UDP-N-acetyl-2-amino-2-deoxy-D-glucuronate; UDP-2-acetamido-4-dehydro-2,6-dideoxyglucose; UDP-2-acetamido-4-amino-2,4,6-trideoxy-alpha-D-glucose; dTDP-4-acetamido-4,6-dideoxy-D-glucose; UDP-N-acetyl-D-mannosaminouronate; dTDP-D-fucose; dTDP-4-oxo-6-deoxy-D-glucose; dTDP-3-oxo-6-deoxy-D-glucose; dTDP-3-amino-3,6-dideoxy-D-glucose; UDP-N-acetyl-D-galactosaminuronic acid; CDP-4-dehydro-3,6-dideoxy-D-glucose epimer; CDP-ascarylose; UDP-2,3-diacetamido-2,3-dideoxy-alpha-D-glucuronate; UDP-2,3-diacetamido-2,3-dideoxy-alpha-D-mannuronate; UDP-2-acetamido-2,6-dideoxy-beta-L-arabino-hexos-4-ulose; dTDP-3-amino-3,6-dideoxy-alpha-D-galactopyranose; dTDP-3-dehydro-6-deoxy-alpha-D-galactopyranose; UDP-4-amino-4,6-dideoxy-N-acetyl-beta-L-altrosamine; UDP-2,4-bis(acetamido)-2,4,6-trideoxy-beta-L-altropyranose; 2,4-Bis(acetamido)-2,4,6-trideoxy-beta-L-altropyranose; Pseudaminic acid; CMP-pseudaminic acid; dTDP-3-acetamido-3,6-dideoxy-alpha-D-galactopyranose; UDP-2-acetamido-3-amino-2,3-dideoxy-alpha-D-glucuronate; UDP-2-acetamido-2-deoxy-alpha-D-ribo-hex-3-uluronate; dTDP-4-acetamido-4,6-dideoxy-alpha-D-galactose; GDP-4-dehydro-3,6-dideoxy-alpha-D-mannose; GDP-beta-L-colitose; GDP-4-amino-4,6-dideoxy-alpha-D-mannose; GDP-4-acetamido-4,6-dideoxy-alpha-D-mannose; dTDP-alpha-D-fucofuranose; UDP-2-acetamido-2,6-dideoxy-beta-L-talose; UDP-2-acetamido-2,6-dideoxy-beta-L-lyxo-4-hexulose; UDP-N-acetyl-beta-L-fucosamine; UDP-2-acetamido-2-deoxy-alpha-D-galacturonamide; UDP-2,3-dideoxy-2-acetamido-3-acetamidino-alpha-D-mannuronic acid; UDP-2-acetamido-4-(D-alanylamino)-2,4,6-trideoxy-alpha-D-glucopyranose; UDP-2-acetamido-4-(D-alanylamino)-2,4,6-trideoxy-alpha-D-mannopyranose; 2-Acetamido-4-(D-alanylamino)-2,4,6-trideoxy-D-mannopyranose; 5-N-Acetyl-7-N-(D-alanyl)-legionaminic acid; CMP-5-N-acetyl-7-N-(D-alanyl)-legionaminic acid; UDP-2,4-diacetamido-2,4,6-trideoxy-beta-L-idose; UDP-2,4-diacetamido-2,4,6-trideoxy-beta-L-gulose; 2,4-Diacetamido-2,4,6-trideoxy-beta-L-gulose; 5,7-Diacetamido-3,5,7,9-tetradeoxy-L-glycero-D-galacto-non-2-ulosonic acid; CMP-5,7-diacetamido-3,5,7,9-tetradeoxy-L-glycero-D-galacto-non-2-ulosonic acid; dTDP-3-acetamido-3,6-dideoxy-alpha-D-glucose; UDP-2-acetamido-2,6-dideoxy-beta-L-mannose; UDP-2-acetamido-2,6-dideoxy-beta-L-glucose; UDP-2-acetamido-2,6-dideoxy-alpha-D-galactose; UDP-2-acetamido-2,6-dideoxy-alpha-D-glucose; UDP-2,6-dideoxy-2-acetamidino-beta-L-galactose; UDP-4-amino-4,6-dideoxy-N-acetyl-beta-L-idosamine; GDP-N-formyl-alpha-D-perosamine; UDP-2-acetamido-4-amino-2,4,6-trideoxy-D-galactose; UDP-2-acetamido-2-deoxy-L-altruronic acid

[Modules complete in this genome]
CMP-KDO biosynthesis, ribulose-5P => CMP-KDO (M00063)
ADP-LDmanHep biosynthesis, sedoheptulose-7P => ADP-LDmanHep (M00064)
dTDP-L-Rha biosynthesis, Glc-1P => dTDP-L-Rha (M00793)
UDP-ManNAcA biosynthesis, UDP-GlcNAc => UDP-ManNAcA (M01014)

[Related pathways]
Amino sugar and nucleotide sugar metabolism
